Organism: Lonicera japonica
Source: MapMan bin assignment (PLAZA 5.0)

Genes assigned to this bin (5):
Lj2A1074G31, Lj2A487G56, Lj2A933T26, Lj2P933T24, Lj4A227T48

MapMan bin: Photosynthesis > photophosphorylation > photosystem II > assembly > assembly factor (LTO1)
Identifier: 1.1.1.3.18
Parent bin: Photosynthesis > photophosphorylation > photosystem II > assembly
